Organism: Mus musculus (translated from human by orthology)

Regulation collected from pathway and interaction resources:
- Ar (Androgen receptor) regulates transcription of [this gene product] [HTRIdb; PMID 20610535]

Target: Ptcd2
Identifier: Q8R3K3
Protein name: Pentatricopeptide repeat-containing protein 2, mitochondrial